Tricarboxylic acid cycle in Sagittarius serpentarius

Class: Carbohydrate metabolism. Proteins placed by automatic annotation (unreviewed entries).

Sub-pathway: fumarate from succinate (eukaryal route)
Step 1 of 1: succinate dehydrogenase (EC 1.3.5.1). Genes: Sdhb (SAGSER_R11162, A0A7L2HGR9)
  a quinone + succinate = fumarate + a quinol [RHEA:40523]

Sub-pathway: (S)-malate from fumarate
Step 1 of 1: fumarate hydratase (EC 4.2.1.2). Genes: Fh (SAGSER_R01908, A0A7L2HES4)
  (S)-malate = fumarate + H2O [RHEA:12460]

Sub-pathway: isocitrate from oxaloacetate
Step 1 of 2: citrate synthase (unknown stereospecificity) (EC 2.3.3.16); citrate (Si)-synthase (EC 2.3.3.1). Genes: Cs (SAGSER_R10267, A0A7L2HR95)
  oxaloacetate + acetyl-CoA + H2O = citrate + CoA + H(+) [RHEA:16845]
Step 2 of 2: aconitate hydratase (EC 4.2.1.3). Genes: Aco2 (SAGSER_R00808, A0A7L2HLF9)
  citrate = D-threo-isocitrate [RHEA:10336]
